3-phenylpropanoate degradation in Paraburkholderia polaris

Class: Aromatic compound metabolism. Proteins placed by automatic annotation (unreviewed entries).

Member: 3-carboxyethylcatechol 2,3-dioxygenase (EC 1.13.11.16). Genes: mhpB (HHL24_02110, A0A848I5D4)
  3-(2,3-dihydroxyphenyl)propanoate + O2 = (2Z,4E)-2-hydroxy-6-oxonona-2,4-dienedioate + H(+) [RHEA:23840]
  (2E)-3-(2,3-dihydroxyphenyl)prop-2-enoate + O2 = (2Z,4E,7E)-2-hydroxy-6-oxonona-2,4,7-trienedioate + H(+) [RHEA:25054]
Member: 3-(3-hydroxy-phenyl)propanoic acid hydroxylase (EC 1.14.13.127). Genes: mhpA (HHL24_02105, A0A848I5J3)
  3-(3-hydroxyphenyl)propanoate + NADH + O2 + H(+) = 3-(2,3-dihydroxyphenyl)propanoate + NAD(+) + H2O [RHEA:24785]
  (2E)-3-(3-hydroxyphenyl)prop-2-enoate + NADH + O2 + H(+) = (2E)-3-(2,3-dihydroxyphenyl)prop-2-enoate + NAD(+) + H2O [RHEA:27846]
Member: 2-hydroxy-6-oxonona-2,4-dienedioate hydrolase (EC 3.7.1.14). Genes: mhpC (HHL24_02135, A0A848I8D2)
  (2Z,4E)-2-hydroxy-6-oxonona-2,4-dienedioate + H2O = (2Z)-2-hydroxypenta-2,4-dienoate + succinate + H(+) [RHEA:34187]
  (2Z,4E,7E)-2-hydroxy-6-oxonona-2,4,7-trienedioate + H2O = (2Z)-2-hydroxypenta-2,4-dienoate + fumarate + H(+) [RHEA:34191]
